EMBL GEMs Acinetobacter indicus CIP 110367: Aromatic Compounds Degradation, B Ketoadipate pathway
Organism: Acinetobacter indicus CIP 110367
7 reactions and 11 genes.
The model file names no subsystems; reactions are grouped by the subsystem or pathway that their identifiers have in BiGG, VMH, KEGG or MetaCyc, so a group may be only a fragment of its pathway.

1. Benzoate 1,2-dioxygenase (BZ12DOX), EC 1.14.12.10
   H+ + NADH + O2 + Benzoate → NAD+ + Cis-1,2-Dihydroxycyclohexa-3,5-diene-1-carboxylate  (cytosol)
   Genes: (WP_005178081.1 and WP_005178083.1) or (WP_005178080.1 and WP_005178081.1 and WP_005178083.1)

2. 1,2-dihydrodihydroxybenzoate dehydrogenase (BZDIOLDH), EC 1.3.1.25
   NAD+ + Cis-1,2-Dihydroxycyclohexa-3,5-diene-1-carboxylate → CO2 + NADH + Catechol  (cytosol)
   Genes: WP_005178084.1

3. Catechol 1,2-dioxygenase; (CATDOX), EC 1.13.11.1
   O2 + Catechol → 2 H+ + Cis,cis-Muconate  (cytosol)
   Genes: WP_016658289.1

4. Muconate cycloisomerase (MUCCYCI), EC 5.5.1.1
   H+ + Cis,cis-Muconate ⇌ Mucolactone  (cytosol)
   Genes: WP_016658119.1 or WP_016658293.1

5. Mucolactone isomerase (MUCLI), EC 5.3.3.4
   Mucolactone ⇌ 5-Oxo-4,5-dihydrofuran-2-acetate  (cytosol)
   Genes: catC

6. 3-oxoadipate enol-lactone hydrolase (OXOAEL), EC 3.1.1.24
   H2O + 5-Oxo-4,5-dihydrofuran-2-acetate → H+ + 3-Oxoadipate  (cytosol)
   Genes: WP_016658113.1

7. 3-oxoadipate CoA-transferase (3OADPCOAT), EC 2.8.3.6
   Succinyl-CoA + 3-Oxoadipate → 3-Oxoadipyl-CoA + Succinate  (cytosol)
   Genes: GA693_RS05160 and GA693_RS05155